One subsystem of 2692629.3 (emmamglass/ProbioticsAndWomensHealth), a genome-scale metabolic model of Copranaerobaculum intestinale: 6 reactions and 14 genes.
The model file names no subsystems; reactions are grouped by the subsystem or pathway that their identifiers have in BiGG, VMH, KEGG or MetaCyc, so a group may be only a fragment of its pathway.
The model names genes by KEGG entries, such as cew:EKH84_20815. These are probably homologs, not this organism's own genes.

1. 2,5-Diamino-6-(5-Phospho-D-Ribitylamino)Pyrimidin-4(3H)-One:Nad+ 1'-Oxidoreductase, EC 1.1.1.302
   2,5-Diamino-6-(5'-phosphoribosylamino)-4-pyrimidineone + NADH + H+ ⇌ 2,5-diamino-6-ribitylamino-4(3H)-pyrimidinone 5'-phosphate + NAD  (cytosol)
   Genes: ibu:IB211_01378c

2. 2,5-Diamino-6-(5-Phospho-D-Ribitylamino)Pyrimidin-4(3H)-One:Nadp+ 1'-Oxidoreductase, EC 1.1.1.302
   NADPH + H+ + 2,5-Diamino-6-(5'-phosphoribosylamino)-4-pyrimidineone ⇌ NADP + 2,5-diamino-6-ribitylamino-4(3H)-pyrimidinone 5'-phosphate  (cytosol)
   Genes: ibu:IB211_01378c

3. 5-amino-6-(5-phosphoribitylamino)uracil phosphatase, EC 3.1.3.-, 3.1.3.104
   5-Amino-6--5-phosphoribitylaminouracil + H2O → 4--1-D-Ribitylamino-5-aminouracil + Phosphate  (cytosol)
   Genes: cew:EKH84_20815 or ptl:AOT13_15145 or prd:F7984_04765 or erm:EYR00_04730 or balt:CFN77_17270 or bon:A361_07345 or taz:TREAZ_2546 or rter:IDM49_00360 or oih:OB2536

4. ATP:FMN adenylyltransferase, EC 2.7.7.2
   ATP + FMN → FAD + PPi  (cytosol)
   Genes: mig:Metig_0700 or aarg:Aargi30884_05520 or clo:HMPREF0868_0253 or sbr:SY1_23010

5. Fmn Hydrolase, EC 3.1.3.-, 3.1.3.102, 3.1.3.2
   H2O + FMN → Riboflavin + Phosphate + H+  (cytosol)
   Genes: erm:EYR00_04730

6. ATP:riboflavin 5'-phosphotransferase, EC 2.7.1.26
   ATP + Riboflavin ⇌ ADP + FMN  (cytosol)
   Genes: aarg:Aargi30884_05520 or clo:HMPREF0868_0253 or sbr:SY1_23010

Subsystem: Riboflavin metabolism